EMBL GEMs Mycobacterium bohemicum DSM 44277: genome-scale metabolic model of Mycobacterium bohemicum DSM 44277
Built automatically with CarveMe from the RefSeq genome (Machado et al. 2018, PMID 30192979).

The model has 1342 reactions, 989 metabolites and 786 genes. Metabolites by compartment: cytosol 775, extracellular space 113, periplasm 101.
The model file names no subsystems; reactions are grouped by the subsystem or pathway that their identifiers have in BiGG, VMH, KEGG or MetaCyc, so a group may be only a fragment of its pathway.

Subsystems (reactions, genes):
- Exchange and demand reactions: 114, 0
- Cofactor and Prosthetic Group Biosynthesis: 103, 92
- Cell Envelope Biosynthesis: 91, 41
- Nucleotide Salvage Pathway: 76, 57
- Alternate Carbon Metabolism: 75, 77
- Glycerophospholipid metabolism: 74, 20
- Transport, Inner Membrane: 72, 15
- Transport: 66, 45
- Membrane Lipid Metabolism: 49, 36
- Arginine and proline metabolism: 30, 27
- Transport, Outer Membrane Porin: 28, 0
- Transport, extracellular: 28, 16
- Oxidative Phosphorylation: 24, 49
- Glycolysis / Gluconeogenesis: 23, 34
- Inorganic Ion Transport and Metabolism: 23, 22
- PHAs Metabolism: 22, 3
- Reactions with no subsystem: 21, 18
- Purine and Pyrimidine Biosynthesis: 20, 20
- Tyrosine, Tryptophan, and Phenylalanine Metabolism: 20, 15
- Fatty Acid Metabolism: 20, 13
- Methionine Metabolism: 16, 13
- Valine, leucine, and isoleucine metabolism: 14, 12
- Citric Acid Cycle: 14, 20
- Threonine and Lysine Metabolism: 13, 16
- Folate Metabolism: 13, 11
- Pyruvate metabolism: 12, 19
- Nitrogen metabolism: 10, 11
- Membrane Metabolism: 10, 2
- Histidine metabolism: 10, 11
- Cysteine Metabolism: 9, 13
- Redox Metabolism: 9, 12
- Pentose phosphate pathway: 9, 10
- Vitamins and Cofactor Biosynthesis: 7, 5
- Alanine and Aspartate Metabolism: 7, 8
- Carbohydrates and related molecules: 7, 4
- Glycine and Serine Metabolism: 7, 11
- Anaplerotic Reactions: 7, 7
- Sulfur metabolism: 6, 3
- Lysine metabolism: 6, 2
- Transport, Outer Membrane: 6, 1
- Fatty acid activation: 6, 9
- Phosphate and sulfur: 6, 1
- Aromatic Compounds Degradation, B Ketoadipate pathway: 5, 4
- Lipids: 5, 3
- Glutamate metabolism: 5, 6
- Central Metabolism: 5, 8
- Murein Recycling: 4, 3
- TCA cycle: 4, 7
- Other Amino Acid Metabolism: 4, 3
- 4 hydroxyphenylacetate catabolism: 4, 2
- Polyprenyl Metabolism: 4, 1
- Valine, leucine and isoleucine degradation: 4, 4
- Energy Metabolism: 4, 4
- Lipopolysaccharide Biosynthesis / Recycling: 4, 0
- Tyrosine metabolism: 3, 2
- Fatty Acid Degradation: 3, 7
- Riboflavin metabolism: 3, 3
- Amino Acid Metabolism: 3, 5
- Methylglyoxal Metabolism: 3, 4
- Aromatic Compound degradation: 3, 1
- Putative Transporters: 3, 0
- Membrane bioenergetics: 3, 2
- Galactose metabolism: 3, 0
- Glyoxylate and dicarboxylate metabolism: 3, 5
- Murein Biosynthesis: 3, 3
- Propanoate metabolism: 2, 10
- Nucleotide Metabolism: 2, 2
- Purine synthesis: 2, 1
- Glycerolipid metabolism: 2, 4
- Amino acids and related molecules: 2, 1
- Glycine, serine and threonine metabolism: 2, 2
- Starch and sucrose metabolism: 2, 2
- Pyrimidine metabolism: 2, 2
- Respiratory chain: 2, 2
- Glucan Metabolism: 2, 1
- Glycine, serine, alanine, and threonine metabolism: 2, 1
- Channel-type facilitator: 2, 3
- Sugar Metabolism: 2, 2
- NAD Metabolism: 2, 1
- Biomass and maintenance functions: 2, 3
- Gluconeogenesis: 2, 2
- Phenylalanine metabolism: 2, 1
- Respiration: 2, 2
- Xylan Metabolism: 2, 1
- Benzoate degradation: 1, 3
- Urea cycle and metabolism of amino groups: 1, 1
- Transport of unknown mechanism: 1, 0
- Thiamine metabolism: 1, 1
- IMP Biosynthesis: 1, 2
- Ubiquinone Biosynthesis: 1, 1
- Cellulose Metabolism: 1, 0
- Alternate Carbon and Nitrogen source, Amines and Polyamines Metabolism: 1, 1
- Folate biosynthesis: 1, 0
- UTP/CTP de novo Synthesis: 1, 1
- Pyrimidine catabolism: 1, 1
- Wood Ljungadhl Pathway: 1, 1
- One carbon pool by folate: 1, 1
- Glyoxylate Metabolism: 1, 0
- Calvin cycle/Pentose phosphate pathway: 1, 0
- Glutathione metabolism: 1, 1
- Butanoate metabolism: 1, 3
- Terpenoid backbone biosynthesis: 1, 1
- Laminarine Metabolism: 1, 1
- Inositol phosphate metabolism: 1, 1
- 1 2 Propanediol Catabolism: 1, 1
- Inositol Metabolism: 1, 1
- Nicotinate and nicotinamide metabolism: 1, 1
- Purine metabolism: 1, 1
- Other: 1, 0
- Nitrite metabolism: 1, 1
- Photorespiration/Glyoxylate Degredation: 1, 0
- CoA Biosynthesis: 1, 1
- Nucleotides: 1, 1
- Fructose and mannose metabolism: 1, 1
- Secondary transporters: 1, 0
- Cofactor Metabolism: 1, 0
- Cofactor and Prosthetic Group Metabolism: 1, 4
- Tryptophan metabolism: 1, 2
- UREA CYCLE: 1, 3
- Nucleotides and nucleic acids: 1, 0

Biomass reaction Biomass reaction: 0.000215957 10-Formyltetrahydrofolate + 0.497466 L-Alanine + 0.000215957 S-Adenosyl-L-methionine + 0.286451 L-Arginine + 0.233442 L-Asparagine + 0.233442 L-Aspartate + 52.4155 ATP + 0.00504062 Calcium + 0.00504062 Chloride + 0.000557809 Coenzyme A + 9.68419e-05 Co2+ + 0.129292 CTP + 0.000686609 Cu2+ + 0.0886878 L-Cysteine + 0.0253397 DATP + 0.0261638 DCTP + 0.0261638 DGTP + 0.0253397 DTTP + 0.000215957 Flavin adenine dinucleotide oxidized + 0.00650293 Fe2+ + 0.00756142 Fe3+ + 0.254849 L-Glutamine + 0.254849 L-Glutamate + 0.59329 Glycine + 0.208303 GTP + 47.0666 H2O + 0.0917461 L-Histidine + 0.281354 L-Isoleucine + 0.189029 Potassium + 0.436303 L-Leucine + 0.332324 L-Lysine + 0.148832 L-Methionine + 0.00840103 Magnesium + 0.000215957 5,10-Methylenetetrahydrofolate + 0.000669178 Mn2+ + 9.68419e-05 Menaquinol 8 + 0.00177318 Nicotinamide adenine dinucleotide + 0.000432883 Nicotinamide adenine dinucleotide phosphate + 0.179414 L-Phenylalanine + 0.214074 L-Proline + 0.000215957 Pyridoxal 5'-phosphate + 0.000215957 Riboflavin + 0.208977 L-Serine + 0.004201 Sulfate + 0.000215957 5,6,7,8-Tetrahydrofolate + 0.000215957 Thiamine diphosphate + 0.245675 L-Threonine + 0.0550478 L-Tryptophan + 0.133541 L-Tyrosine + 0.0968419 Undecaprenyl-diphospho-N-acetylmuramoyl-(N-acetylglucosamine)-L-ala-D-glu-meso-2,6-diaminopimeloyl-D-ala-D-ala + 0.139553 UTP + 0.409798 L-Valine + 0.000330231 Zinc => 52.2462 ADP + 52.2462 H+ + 52.242 Phosphate + 0.749462 Diphosphate